Cobalamin transport and metabolism - Phaenicophaeus curvirostris (chestnut-breasted malkoha)
KEGG pathway pcur04980
Organism: Phaenicophaeus curvirostris (chestnut-breasted malkoha) (Eukaryotes > Animals > Birds > other Neoaves)
Genes are placed on KEGG's reference pathway by orthology. The organism may not use every step.
Only part of this genome's gene assignments is listed here.
Class: Organismal Systems > Digestive system

Interactions and regulation (reference wiring, genes placed by orthology):
  ZNF143/ZNF76 is linked to THAP11 (relation type not given).
  Cobamide coenzyme activates MMUT.

Genes:
  MMUT (138717300): methylmalonyl-CoA mutase [K01847; EC 5.4.99.2]
  ABCD4 (138721432): ATP-binding cassette, subfamily D (ALD), member 4 [K05678; EC 7.6.2.8]
  LMBRD1 (138717706): LMBR1 domain-containing protein 1 [K14617]
  ZNF143 (138721023): zinc finger protein 143/76 [K20828]
  ZNF76 (138730647): zinc finger protein 143/76 [K20828]
  THAP11 (138726589): THAP domain-containing protein 11 [K23211]
